# Calcium signaling pathway - Eptesicus fuscus (big brown bat)
KEGG pathway efus04020
Organism: Eptesicus fuscus (big brown bat) (Eukaryotes > Animals > Mammals > Chiroptera)
The steps and any description are KEGG's general ones. This genome's genes are matched to them by orthology.
Class: Environmental Information Processing > Signal transduction

Ca2+ that enters the cell from the outside is a principal source of signal Ca2+. Entry of Ca2+ is driven by the presence of a large electrochemical gradient across the plasma membrane. Cells use this external source of signal Ca2+ by activating various entry channels with widely different properties. The voltage-operated channels (VOCs) are found in excitable cells and generate the rapid Ca2+ fluxes that control fast cellular processes. There are many other Ca2+-entry channels, such as the receptor-operated channels (ROCs), for example the NMDA (N-methyl-D-aspartate) receptors (NMDARs) that respond to glutamate. There also are second-messenger-operated channels (SMOCs) and store-operated channels (SOCs). The other principal source of Ca2+ for signalling is the internal stores that are located primarily in the endoplasmic/sarcoplasmic reticulum (ER/SR), in which inositol-1,4,5-trisphosphate receptors (IP3Rs) or ryanodine receptors (RYRs) regulate the release of Ca2+. The principal activator of these channels is Ca2+ itself and this process of Ca2+-induced Ca2+ release is central to the mechanism of Ca2+ signalling. Various second messengers or modulators also control the release of Ca2+. IP3, which is generated by pathways using different isoforms of phospholipase C (PLCbeta, delta, epsilon, gamma and zeta), regulates the IP3Rs. Cyclic ADP-ribose (cADPR) releases Ca2+ via RYRs. Nicotinic acid adenine dinucleotide phosphate (NAADP) may activate a distinct Ca2+ release mechanism on separate acidic Ca2+ stores. Ca2+ release via the NAADP-sensitive mechanism may also feedback onto either RYRs or IP3Rs. cADPR and NAADP are generated by CD38. This enzyme might be sensitive to the cellular metabolism, as ATP and NADH inhibit it. The influx of Ca2+ from the environment or release from internal stores causes a very rapid and dramatic increase in cytoplasmic calcium concentration, which has been widely exploited for signal transduction. Some proteins, such as troponin C (TnC) involved in muscle contraction, directly bind to and sense Ca2+. However, in other cases Ca2+ is sensed through intermediate calcium sensors such as calmodulin (CALM).

[Interactions and regulation (reference wiring, genes placed by orthology)]
* SLC8A3/SLC8A2/SLC8A1 is linked to Sodium cation and Calcium cation (relation type not given).
* Calcium cation is linked to PLCD4/PLCD3/PLCD1 and MCU (relation type not given).
* PLCD4/PLCD3/PLCD1 is linked to ITPR1/ITPR2/ITPR3 via D-myo-Inositol 1,4,5-trisphosphate.
* PLCD4/PLCD3/PLCD1 is linked to PRKCA/PRKCB/PRKCG via Diacylglycerol.
* ITPR1/ITPR2/ITPR3 is linked to Calcium cation (relation type not given).
* PRKCA/PRKCB/PRKCG is linked to Calcium cation (relation type not given).
* CHRM1 group (CHRM1, CHRM3, CHRM5, ADRB1, ADRB2, ADRB3, DRD1, HRH2, HTR4, HTR5A, HTR6, HTR7, ADORA2A, ADORA2B, DRD5) activates GNAS/GNAL/103285922 [GNAS].
* GNAS/GNAL/103285922 [GNAS] activates ADCY1 group (ADCY1, ADCY2, ADCY3, ADCY4, ADCY7, ADCY8, ADCY9).
* ADCY1 group is linked to PRKACB/PRKACA via 3',5'-Cyclic AMP.
* PRKACB/PRKACA inhibits PLN by phosphorylation.
* PLN inhibits ATP2A2/ATP2A3/ATP2A1.
* ATP2A2/ATP2A3/ATP2A1 is linked to Calcium cation (relation type not given).
* ATP2B1 group (ATP2B1, ATP2B2, ATP2B4, ATP2B3) is linked to Calcium cation (relation type not given).
* STIM1/STIM2 activates ORAI1/ORAI2/ORAI3.
* ORAI1/ORAI2/ORAI3 is linked to Calcium cation (relation type not given).
* SLN group (SLN, MRLN, ARLN, ERLN) inhibits ATP2A2/ATP2A3/ATP2A1.
* The complex of VDAC1 group (VDAC1, VDAC2, VDAC3, 103287362 [VDAC2]) + PPIF + SLC25A31 group (SLC25A31, SLC25A4, SLC25A5, SLC25A6, 103293308 [SLC25A4S]) is linked to Calcium cation (relation type not given).
* TNNC1/TNNC2 is linked to Calcium cation (relation type not given).
* CACNA1C group (CACNA1C, CACNA1D, CACNA1F, CACNA1S) is linked to Calcium cation (relation type not given).
* CACNA1C group activates RYR1/RYR2/RYR3.
* RYR1/RYR2/RYR3 is linked to Calcium cation (relation type not given).
* CACNA1A/CACNA1B/CACNA1E is linked to Calcium cation (relation type not given).
* CACNA1G/CACNA1H/CACNA1I is linked to Calcium cation (relation type not given).
* CHRNA7 group (CHRNA7, GRIN1, GRIN2A, GRIN2C, GRIN2D, GRIN3A, GRIN3B, P2RX1, P2RX2, P2RX3, P2RX4, P2RX5, P2RX6, 129149821 [GRIN2B], 103287033 [P2RX7], 129148056 [P2RX7], 129148148 [P2RX7]) is linked to Calcium cation (relation type not given).
* HRC binds TRDN.
* HRC binds ATP2A2/ATP2A3/ATP2A1.
* PHKG1 group (PHKG1, PHKG2, PHKB, PHKA2, PHKA1) binds CALML4 group (CALML4, CALM1, CALM3, CALML5, CALM2, CALML6, 103293186 [CALM], 103298573 [CALM], 103304916 [CALM], 129148572 [CALM]).
* CALML4 group activates MYLK2 group (MYLK2, MYLK3, MYLK, MYLK4), PDE1A/PDE1B/PDE1C and ADCY1/ADCY3/ADCY8.
* CALML4 group is linked to Calcium cation (relation type not given).
* CALML4 group binds NOS1/NOS2/NOS3.
* PPP3CB group (PPP3CB, PPP3CC, PPP3CA, PPP3R2, PPP3R1) binds CALML4 group.
* PPP3CB group activates NFATC1 group (NFATC1, NFATC2, NFATC3, NFATC4) and TFEB by dephosphorylation.
* CAMK1G group (CAMK1G, CAMK1D, CAMK1, CAMK2G, CAMK2A, CAMK2D, CAMK2B, CAMK4) binds CALML4 group.
* EGF group (EGF, TGFA, PDGFA, PDGFB, PDGFC, PDGFD, FGF1, FGF2, FGF7, FGF5, FGF6, FGF8, FGF20, FGF3, FGF4, FGF18, FGF22, FGF17, FGF10, FGF16, FGF9, FGF19, FGF21, FGF23, VEGFA, VEGFB, VEGFC, VEGFD, NGF, HGF, MST1, GDNF) activates EGFR group (EGFR, ERBB2, ERBB3, ERBB4, PDGFRA, PDGFRB, FGFR1, FGFR2, FGFR3, FGFR4, FLT1, FLT4, KDR, NTRK1, NTRK2, NTRK3, MET, MST1R, RET, 114229025 [FLT1]).
* EGFR group activates PLCG1/PLCG2.
* PLCG1/PLCG2 is linked to ITPR1/ITPR2/ITPR3 via D-myo-Inositol 1,4,5-trisphosphate.
* PLCG1/PLCG2 is linked to PRKCA/PRKCB/PRKCG via Diacylglycerol.
* F2R group (F2R, BDKRB1, BDKRB2, CHRM1, CHRM2, CHRM3, ADRA1A, ADRA1B, ADRA1D, HRH1, HTR2A, HTR2C, HTR2B, AGTR1, GRPR, CCKAR, CCKBR, CXCR4, EDNRA, EDNRB, NTSR1, TACR1, TACR2, TACR3, AVPR1A, AVPR1B, OXTR, LHCGR, PTGER3, PTGFR, TBXA2R, PTAFR, TRHR, LTB4R2, CYSLTR1, CYSLTR2, GRM1, GRM5) activates GNA11 group (GNA11, GNA14, GNA15, 129147180 [GNAQ]).
* GNA11 group activates PLCB1 group (PLCB1, PLCB4, PLCB2, PLCB3).
* PLCB1 group is linked to ITPR1/ITPR2/ITPR3 via D-myo-Inositol 1,4,5-trisphosphate.
* PLCB1 group is linked to PRKCA/PRKCB/PRKCG via Diacylglycerol.
* 129148251 [IGH] activates PLCG1/PLCG2.
* PLCE1 is linked to ITPR1/ITPR2/ITPR3 via D-myo-Inositol 1,4,5-trisphosphate.
* PLCE1 is linked to PRKCA/PRKCB/PRKCG via Diacylglycerol.
* PLCE1 is linked to 3',5'-Cyclic AMP (relation type not given).
* PLCZ1 is linked to ITPR1/ITPR2/ITPR3 via D-myo-Inositol 1,4,5-trisphosphate.
* PLCZ1 is linked to PRKCA/PRKCB/PRKCG via Diacylglycerol.
* CASQ1/CASQ2 binds the complex of TRDN + ASPH + RYR1/RYR2/RYR3.
* PTK2B is linked to Calcium cation (relation type not given).
* CD38 is linked to RYR1/RYR2/RYR3 via Cyclic ADP-ribose.
* CD38 is linked to ATP and NADH (relation type not given).
* CD38 is linked to TPCN1/TPCN2 via Nicotinic acid adenine dinucleotide phosphate.
* TPCN1/TPCN2 is linked to Calcium cation (relation type not given).
* SPHK2/SPHK1 is linked to Sphingosine 1-phosphate (relation type not given).
* 1-Phosphatidyl-1D-myo-inositol 3,5-bisphosphate is linked to TPCN1/TPCN2 and MCOLN1/MCOLN2/MCOLN3 (relation type not given).
* MCOLN1/MCOLN2/MCOLN3 is linked to Calcium cation (relation type not given).
* ITPKC/ITPKA/ITPKB is linked to Calcium cation (relation type not given).

[Genes]
* PDE1A (103283469): dual specificity calcium/calmodulin-dependent 3',5'-cyclic nucleotide phosphodiesterase 1A isoform X1 [K13755; EC 3.1.4.17]
* PLN (103283582): cardiac phospholamban [K05852]
* SLC8A3 (103283618): sodium/calcium exchanger 3 [K05849]
* CALML4 (103283955): LOW QUALITY PROTEIN: calmodulin-like protein 4 [K02183]
* PTGER3 (103284120): prostaglandin E2 receptor EP3 subtype [K04260]
* PTGFR (103284148): prostaglandin F2-alpha receptor isoform X1 [K04262]
* PRKACB (103284158): cAMP-dependent protein kinase catalytic subunit beta [K04345; EC 2.7.11.11]
* MCOLN3 (103284167): mucolipin-3 isoform X1 [K04994]
* MCOLN2 (103284275): mucolipin-2 [K04993]
* PLCG2 (103284403): 1-phosphatidylinositol 4,5-bisphosphate phosphodiesterase gamma-2 [K05859; EC 3.1.4.11]
* NFATC3 (103284606): nuclear factor of activated T-cells, cytoplasmic 3 isoform X1 [K17333]
* ITPKC (103284694): inositol-trisphosphate 3-kinase C isoform X1 [K00911; EC 2.7.1.127]
* RYR1 (103284712): ryanodine receptor 1 isoform X1 [K04961]
* CCKAR (103284886): cholecystokinin receptor type A [K04194]
* PDGFRA (103284970): platelet-derived growth factor receptor alpha [K04363; EC 2.7.10.1]
* KDR (103284973): vascular endothelial growth factor receptor 2 isoform X2 [K05098; EC 2.7.10.1]
* STIM2 (103285018): stromal interaction molecule 2 isoform X1 [K18196]
* ITPR2 (103285158): inositol 1,4,5-trisphosphate receptor type 2 [K04959]
* PDE1B (103285376): dual specificity calcium/calmodulin-dependent 3',5'-cyclic nucleotide phosphodiesterase 1B [K13755; EC 3.1.4.17]
* PLCZ1 (103285452): 1-phosphatidylinositol 4,5-bisphosphate phosphodiesterase zeta-1 [K05861; EC 3.1.4.11]
* FGF1 (103285537): fibroblast growth factor 1 [K18496]
* MYLK2 (103285582): myosin light chain kinase 2, skeletal/cardiac muscle [K00907; EC 2.7.11.18]
* PLCB1 (103285666): 1-phosphatidylinositol 4,5-bisphosphate phosphodiesterase beta-1 [K05858; EC 3.1.4.11]
* PLCB4 (103285667): 1-phosphatidylinositol 4,5-bisphosphate phosphodiesterase beta-4 [K05858; EC 3.1.4.11]
* NFATC2 (103285754): nuclear factor of activated T-cells, cytoplasmic 2 [K17332]
* GNAS (103285782): guanine nucleotide-binding protein G(s) subunit alpha isoform X4 [K04632]
* ADRA1D (103285844): alpha-1D adrenergic receptor [K04137]
* 103285922: neuroendocrine secretory protein 55-like [K04632]
* ORAI2 (103286013): protein orai-2 isoform X1 [K16057]
* PHKG1 (103286068): phosphorylase b kinase gamma catalytic chain, skeletal muscle/heart isoform [K00871; EC 2.7.11.19]
* GRIN2A (103286119): glutamate receptor ionotropic, NMDA 2A isoform X1 [K05209]
* ADCY9 (103286155): adenylate cyclase type 9 isoform X1 [K08049; EC 4.6.1.1]
* PPP3R2 (103286378): calcineurin subunit B type 2 [K06268]
* GRIN3A (103286379): glutamate receptor ionotropic, NMDA 3A [K05213]
* NTRK2 (103286498): BDNF/NT-3 growth factors receptor [K04360; EC 2.7.10.1]
* GNA14 (103286515): guanine nucleotide-binding protein subunit alpha-14 [K04636]
* VDAC1 (103286741): voltage-dependent anion-selective channel protein 1 [K05862]
* ORAI1 (103287027): calcium release-activated calcium channel protein 1 [K16056]
* 103287033: P2X purinoceptor 7 [K05220]
* P2RX4 (103287034): P2X purinoceptor 4 [K05218]
* ATP2A2 (103287036): sarcoplasmic/endoplasmic reticulum calcium ATPase 2 [K05853; EC 7.2.2.10]
* TPCN1 (103287071): two pore channel protein 1 [K16896]
* NOS1 (103287084): nitric oxide synthase, brain isoform X2 [K13240; EC 1.14.13.39]
* P2RX6 (103287203): P2X purinoceptor 6 [K05221]
* FGFR4 (103287256): fibroblast growth factor receptor 4 isoform X3 [K05095; EC 2.7.10.1]
* CHRM5 (103287276): muscarinic acetylcholine receptor M5 [K04133]
* ITPKA (103287336): inositol-trisphosphate 3-kinase A [K00911; EC 2.7.1.127]
* 103287362: voltage-dependent anion channel protein 2 [K15040]
* FGF7 (103287415): fibroblast growth factor 7 [K04358]
* RYR3 (103287492): ryanodine receptor 3 [K04963]
* PLCB2 (103287505): LOW QUALITY PROTEIN: 1-phosphatidylinositol 4,5-bisphosphate phosphodiesterase beta-2 [K05858; EC 3.1.4.11]
* TRHR (103287675): thyrotropin-releasing hormone receptor [K04282]
* SLC25A31 (103287676): ADP/ATP translocase 4 [K05863]
* ASPH (103287703): aspartyl/asparaginyl beta-hydroxylase isoform X1 [K00476; EC 1.14.11.16]
* CXCR4 (103287770): C-X-C chemokine receptor type 4 [K04189]
* FGF5 (103287907): fibroblast growth factor 5 [K04358]
* FGF6 (103288035): fibroblast growth factor 6 [K04358]
* ATP2B1 (103288060): plasma membrane calcium-transporting ATPase 1 isoform X2 [K05850; EC 7.2.2.10]
* FGF23 (103288115): fibroblast growth factor 23 [K22428]
* VDAC3 (103288183): voltage-dependent anion-selective channel protein 3 [K15041]
* EDNRA (103288227): endothelin-1 receptor [K04197]
* EDNRB (103288385): endothelin receptor type B [K04198]
* PLCE1 (103288414): 1-phosphatidylinositol 4,5-bisphosphate phosphodiesterase epsilon-1 [K05860; EC 3.1.4.11]
* FGF8 (103288651): fibroblast growth factor 8 isoform X1 [K04358]
* ADRB1 (103288665): beta-1 adrenergic receptor [K04141]
* CAMK4 (103288726): calcium/calmodulin-dependent protein kinase type IV [K05869; EC 2.7.11.17]
* PDGFC (103288794): platelet-derived growth factor C isoform X1 [K05450]
* PDGFB (103288853): platelet-derived growth factor subunit B isoform X2 [K17386]
* CACNA1I (103289069): voltage-dependent T-type calcium channel subunit alpha-1I [K04856]
* ERBB4 (103289342): receptor tyrosine-protein kinase erbB-4 [K05085; EC 2.7.10.1]
* PLCD4 (103289404): 1-phosphatidylinositol 4,5-bisphosphate phosphodiesterase delta-4 [K05857; EC 3.1.4.11]
* PPIF (103289435): peptidyl-prolyl cis-trans isomerase F, mitochondrial isoform X1 [K09565; EC 5.2.1.8]
* VDAC2 (103289448): LOW QUALITY PROTEIN: voltage-dependent anion-selective channel protein 2 [K15040]
* PPP3CB (103289468): serine/threonine-protein phosphatase 2B catalytic subunit beta isoform isoform X1 [K04348; EC 3.1.3.16]
* MCU (103289479): calcium uniporter protein, mitochondrial isoform X1 [K20858]
* TACR2 (103289508): substance-K receptor [K04223]
* CAMK2G (103289578): calcium/calmodulin-dependent protein kinase type II subunit gamma isoform X1 [K04515; EC 2.7.11.17]
* CYSLTR2 (103289679): cysteinyl leukotriene receptor 2 [K04323]
* CAMK1G (103290075): calcium/calmodulin-dependent protein kinase type 1G [K08794; EC 2.7.11.17]
* CACNA1E (103290114): voltage-dependent R-type calcium channel subunit alpha-1E isoform X1 [K04852]
* FGFR1 (103290249): fibroblast growth factor receptor 1 isoform X1 [K04362; EC 2.7.10.1]
* ADRB3 (103290264): beta-3 adrenergic receptor [K04143]
* FGF20 (103290305): fibroblast growth factor 20 [K04358]
* CACNA1D (103290420): voltage-dependent L-type calcium channel subunit alpha-1D isoform X1 [K04851]
* TPCN2 (103290904): two pore channel protein 2 [K14077]
* FGF3 (103291051): fibroblast growth factor 3 [K04358]
* FGF4 (103291052): fibroblast growth factor 4 [K04358]
* FGF19 (103291053): fibroblast growth factor 19 [K22603]
* NGF (103291218): beta-nerve growth factor [K02582]
* CASQ2 (103291221): calsequestrin-2 [K23445]
* TACR1 (103291384): substance-P receptor [K04222]
* PDE1C (103291430): dual specificity calcium/calmodulin-dependent 3',5'-cyclic nucleotide phosphodiesterase 1C isoform X1 [K13755; EC 3.1.4.17]
* TGFA (103291446): protransforming growth factor alpha [K08774]
* PPP3R1 (103291470): calcineurin subunit B type 1 [K06268]
* HRH2 (103291537): histamine H2 receptor [K04150]
* DRD1 (103291538): D(1A) dopamine receptor [K04144]
* ADRA1B (103291596): alpha-1B adrenergic receptor [K04136]
* FGF18 (103291622): fibroblast growth factor 18 isoform X1 [K04358]
* NOS2 (103291698): nitric oxide synthase, inducible [K13241; EC 1.14.13.39]
* PTAFR (103291879): platelet-activating factor receptor [K04279]
* HTR6 (103291991): 5-hydroxytryptamine receptor 6 [K04162]
* CALM1 (103292236): calmodulin-1 isoform X2 [K02183]
* ERBB3 (103292412): receptor tyrosine-protein kinase erbB-3 [K05084; EC 2.7.10.1]
* AVPR1A (103292491): vasopressin V1a receptor [K04226]
* RET (103292852): proto-oncogene tyrosine-protein kinase receptor Ret [K05126; EC 2.7.10.1]
* PRKCA (103293119): protein kinase C alpha type isoform X1 [K02677; EC 2.7.11.13]
* 103293186: calmodulin-1-like [K02183]
* PLCD3 (103293215): 1-phosphatidylinositol 4,5-bisphosphate phosphodiesterase delta-3 isoform X1 [K05857; EC 3.1.4.11]
* HGF (103293251): hepatocyte growth factor [K05460]
* 103293308: solute carrier family 25 (mitochondrial adenine nucleotide translocator), member 4/5/6/31 [K05863]
* RYR2 (103293520): ryanodine receptor 2 [K04962]
* CHRM3 (103293522): muscarinic acetylcholine receptor M3 [K04131]
* STIM1 (103293554): stromal interaction molecule 1 isoform X1 [K16059]
* PDGFD (103293793): platelet-derived growth factor D isoform X1 [K05450]
* TACR3 (103293903): neuromedin-K receptor [K04224]
* CAMK1D (103294025): calcium/calmodulin-dependent protein kinase type 1D isoform X1 [K08794; EC 2.7.11.17]
* CHRM2 (103294109): muscarinic acetylcholine receptor M2 [K04130]
* EGFR (103294241): epidermal growth factor receptor [K04361; EC 2.7.10.1]
* TBXA2R (103294245): thromboxane A2 receptor [K04264]
* GNA15 (103294254): guanine nucleotide-binding protein subunit alpha-15 isoform X3 [K04637]
* GNA11 (103294255): guanine nucleotide-binding protein subunit alpha-11 isoform X1 [K04635]
* FGF22 (103294320): fibroblast growth factor 22 isoform X2 [K04358]
* PTK2B (103294332): protein-tyrosine kinase 2-beta isoform X1 [K05871; EC 2.7.10.2]
* GRIN3B (103294432): glutamate receptor ionotropic, NMDA 3B [K05214]
* DRD5 (103294487): D(1B) dopamine receptor [K05840]
* CD38 (103294529): ADP-ribosyl cyclase/cyclic ADP-ribose hydrolase 1 [K01242; EC 3.2.2.6, 2.4.99.20]
* FGFR3 (103294577): fibroblast growth factor receptor 3 isoform X1 [K05094; EC 2.7.10.1]
* ADRA1A (103295046): alpha-1A adrenergic receptor [K04135]
* PPP3CC (103295071): serine/threonine-protein phosphatase 2B catalytic subunit gamma isoform isoform X2 [K04348; EC 3.1.3.16]
* FGF17 (103295085): fibroblast growth factor 17 isoform X1 [K04358]
* MCOLN1 (103295094): mucolipin-1 [K04992]
* TNNC1 (103295153): troponin C, slow skeletal and cardiac muscles [K05865]
* FGF10 (103295224): fibroblast growth factor 10 isoform X1 [K04358]
* OXTR (103295274): oxytocin receptor [K04229]
* CAMK1 (103295391): calcium/calmodulin-dependent protein kinase type 1 isoform X3 [K08794; EC 2.7.11.17]
* SLC25A4 (103295438): ADP/ATP translocase 1 [K05863]
* VEGFC (103295457): vascular endothelial growth factor C [K05449]
* ATP2B2 (103295581): plasma membrane calcium-transporting ATPase 2 isoform X3 [K05850; EC 7.2.2.10]
* HTR2A (103295594): 5-hydroxytryptamine receptor 2A [K04157]
* HRH1 (103295625): histamine H1 receptor [K04149]
* HTR4 (103295727): 5-hydroxytryptamine receptor 4 [K04160]
* ADRB2 (103295729): beta-2 adrenergic receptor [K04142]
* PDGFRB (103295746): platelet-derived growth factor receptor beta [K05089; EC 2.7.10.1]
* CAMK2A (103295749): calcium/calmodulin-dependent protein kinase type II subunit alpha [K04515; EC 2.7.11.17]
* ADCY7 (103295862): adenylate cyclase type 7 [K08047; EC 4.6.1.1]
* PHKB (103295904): phosphorylase b kinase regulatory subunit beta isoform X2 [K07190]
* MYLK3 (103295907): myosin light chain kinase 3 [K00907; EC 2.7.11.18]
* MET (103295948): hepatocyte growth factor receptor [K05099; EC 2.7.10.1]
* GRIN1 (103295972): glutamate receptor ionotropic, NMDA 1 isoform X1 [K05208]
* CACNA1B (103296121): voltage-dependent N-type calcium channel subunit alpha-1B isoform X1 [K04849]
* PRKCB (103296210): protein kinase C beta type isoform X1 [K19662; EC 2.7.11.13]
* ORAI3 (103296244): protein orai-3 [K16058]
* PHKG2 (103296250): phosphorylase b kinase gamma catalytic chain, liver/testis isoform [K00871; EC 2.7.11.19]
* VEGFA (103296626): vascular endothelial growth factor A [K05448]
* CACNA1C (103296724): voltage-dependent L-type calcium channel subunit alpha-1C [K04850]
* GRM5 (103296993): metabotropic glutamate receptor 5 isoform X1 [K04604]
* CACNA1G (103297165): voltage-dependent T-type calcium channel subunit alpha-1G isoform X1 [K04854]
* ERBB2 (103297187): receptor tyrosine-protein kinase erbB-2 isoform X1 [K05083; EC 2.7.10.1]
* AVPR1B (103297484): vasopressin V1b receptor [K04227]
* ATP2B4 (103297514): plasma membrane calcium-transporting ATPase 4 isoform X3 [K05850; EC 7.2.2.10]
* CASQ1 (103297530): calsequestrin-1 [K23468]
* FGF21 (103297653): fibroblast growth factor 21 [K22429]
* SPHK2 (103297659): sphingosine kinase 2 isoform X3 [K04718; EC 2.7.1.91]
* SLC8A2 (103297679): sodium/calcium exchanger 2 [K05849]
* CALM3 (103297693): calmodulin-3 isoform X1 [K02183]
* HRC (103297773): sarcoplasmic reticulum histidine-rich calcium-binding protein [K23450]
* GRIN2D (103297786): glutamate receptor ionotropic, NMDA 2D [K05212]
* PHKA2 (103297809): phosphorylase b kinase regulatory subunit alpha, liver isoform [K07190]
* BDKRB2 (103298055): B2 bradykinin receptor isoform X2 [K03916]
* CAMK2D (103298154): calcium/calmodulin-dependent protein kinase type II subunit delta isoform X1 [K04515; EC 2.7.11.17]
* ARLN (103298163): uncharacterized protein C4orf3 homolog isoform X2 [K26467]
* VEGFD (103298181): vascular endothelial growth factor D [K05449]
* GRPR (103298189): gastrin-releasing peptide receptor [K04169]
* GRIN2C (103298309): glutamate receptor ionotropic, NMDA 2C [K05211]
* ERLN (103298318): small integral membrane protein 6 [K26468]
* SPHK1 (103298394): sphingosine kinase 1 isoform X1 [K04718; EC 2.7.1.91]
* CALML5 (103298572): calmodulin-like protein 5 [K02183]
* 103298573: calmodulin-like protein 3 [K02183]
* MYLK (103298735): myosin light chain kinase, smooth muscle isoform X1 [K00907; EC 2.7.11.18]
* MST1 (103298794): hepatocyte growth factor-like protein isoform X1 [K23441]
* GDNF (103298815): glial cell line-derived neurotrophic factor isoform X1 [K05452]
* NTRK1 (103298850): high affinity nerve growth factor receptor [K03176; EC 2.7.10.1]
* PDGFA (103299170): platelet-derived growth factor subunit A isoform X1 [K04359]
* SLN (103299229): sarcolipin [K22642]
* HTR2C (103299264): 5-hydroxytryptamine receptor 2C [K04157]
* ADORA2B (103299369): adenosine receptor A2b [K04267]
* HTR5A (103299600): 5-hydroxytryptamine receptor 5A [K04161]
* PPP3CA (103299789): protein phosphatase 3 catalytic subunit alpha [K04348; EC 3.1.3.16]
* P2RX1 (103299890): P2X purinoceptor 1 [K05215]
* P2RX5 (103299894): P2X purinoceptor 5 [K05219]
* ATP2A3 (103299933): sarcoplasmic/endoplasmic reticulum calcium ATPase 3 [K05853; EC 7.2.2.10]
* SLC25A5 (103299975): ADP/ATP translocase 2 [K05863]
* HTR7 (103300060): 5-hydroxytryptamine receptor 7 isoform X2 [K04163]
* NTSR1 (103300240): neurotensin receptor type 1 [K04211]
* PLCD1 (103300348): 1-phosphatidylinositol 4,5-bisphosphate phosphodiesterase delta-1 [K05857; EC 3.1.4.11]
* ADORA2A (103300381): adenosine receptor A2a [K04266]
* P2RX2 (103300415): P2X purinoceptor 2 isoform X1 [K05216]
* ITPR1 (103300420): inositol 1,4,5-trisphosphate receptor type 1 [K04958]
* MST1R (103300605): macrophage-stimulating protein receptor isoform X2 [K05100; EC 2.7.10.1]
* PHKA1 (103300723): LOW QUALITY PROTEIN: phosphorylase b kinase regulatory subunit alpha, skeletal muscle isoform [K07190]
* CACNA1H (103300744): LOW QUALITY PROTEIN: voltage-dependent T-type calcium channel subunit alpha-1H [K04855]
* ATP2A1 (103300797): sarcoplasmic/endoplasmic reticulum calcium ATPase 1 [K05853; EC 7.2.2.10]
* PRKACA (103300989): cAMP-dependent protein kinase catalytic subunit alpha isoform X2 [K04345; EC 2.7.11.11]
* CACNA1A (103301061): voltage-dependent P/Q-type calcium channel subunit alpha-1A isoform X1 [K04344]
* ITPKB (103301082): inositol-trisphosphate 3-kinase B isoform X1 [K00911; EC 2.7.1.127]
* FLT1 (103301270): vascular endothelial growth factor receptor 1 [K05096; EC 2.7.10.1]
* CACNA1F (103301304): voltage-dependent L-type calcium channel subunit alpha-1F isoform X1 [K04853]
* NFATC4 (103301468): nuclear factor of activated T-cells, cytoplasmic 4 [K17334]
* ADCY4 (103301470): adenylate cyclase type 4 [K08044; EC 4.6.1.1]
* LTB4R2 (103301472): leukotriene B4 receptor 2 [K04297]
* FLT4 (103301676): vascular endothelial growth factor receptor 3 [K05097; EC 2.7.10.1]
* NOS3 (103301781): nitric oxide synthase, endothelial isoform X1 [K13242; EC 1.14.13.39]
* TNNC2 (103301812): troponin C, skeletal muscle [K12042]
* MYLK4 (103301893): myosin light chain kinase family member 4 [K00907; EC 2.7.11.18]
* TFEB (103301926): transcription factor EB [K15590]
* NTRK3 (103301940): NT-3 growth factor receptor [K05101; EC 2.7.10.1]
* AGTR1 (103302014): type-1 angiotensin II receptor [K04166]
* VEGFB (103302042): vascular endothelial growth factor B isoform X2 [K16858]
* PLCB3 (103302044): 1-phosphatidylinositol 4,5-bisphosphate phosphodiesterase beta-3 [K05858; EC 3.1.4.11]
* CYSLTR1 (103302140): cysteinyl leukotriene receptor 1 [K04322]
* ATP2B3 (103302242): plasma membrane calcium-transporting ATPase 3 isoform X1 [K05850; EC 7.2.2.10]
* P2RX3 (103302277): P2X purinoceptor 3 [K05217]
* ADCY8 (103302409): adenylate cyclase type 8 [K08048; EC 4.6.1.1]
* FGFR2 (103302464): fibroblast growth factor receptor 2 isoform X1 [K05093; EC 2.7.10.1]
* GNAL (103302698): guanine nucleotide-binding protein G(olf) subunit alpha isoform X1 [K04633]
* CCKBR (103302797): gastrin/cholecystokinin type B receptor isoform X1 [K04195]
* ITPR3 (103303043): inositol 1,4,5-trisphosphate receptor type 3 [K04960]
* CHRNA7 (103303121): neuronal acetylcholine receptor subunit alpha-7 [K04809]
* HTR2B (103303193): 5-hydroxytryptamine receptor 2B [K04157]
* ADCY1 (103303616): adenylate cyclase type 1 [K08041; EC 4.6.1.1]
* CAMK2B (103303624): calcium/calmodulin-dependent protein kinase type II subunit beta [K04515; EC 2.7.11.17]
* FGF16 (103303646): fibroblast growth factor 16 [K04358]
* PRKCG (103303678): protein kinase C gamma type [K19663; EC 2.7.11.13]
* CACNA1S (103303711): voltage-dependent L-type calcium channel subunit alpha-1S [K04857]
* CHRM1 (103303724): muscarinic acetylcholine receptor M1 [K04129]
* PLCG1 (103303954): 1-phosphatidylinositol 4,5-bisphosphate phosphodiesterase gamma-1 [K01116; EC 3.1.4.11]
* GRM1 (103303960): metabotropic glutamate receptor 1 [K04603]
* FGF9 (103304154): fibroblast growth factor 9 isoform X1 [K04358]
* NFATC1 (103304832): nuclear factor of activated T-cells, cytoplasmic 1 isoform X1 [K04446]
* 103304916: calmodulin-1-like [K02183]
* ADCY2 (103305103): adenylate cyclase type 2 [K08042; EC 4.6.1.1]
* F2R (103305203): proteinase-activated receptor 1 [K03914]
* LHCGR (103305406): lutropin-choriogonadotropic hormone receptor isoform X1 [K04248]
* CALM2 (103305414): calmodulin-2 [K02183]
* SLC8A1 (103305443): sodium/calcium exchanger 1 isoform X1 [K05849]
* ADCY3 (103305553): adenylate cyclase type 3 [K08043; EC 4.6.1.1]
* 114229025: vascular endothelial growth factor receptor kdr-like [K05096; EC 2.7.10.1]
* MRLN (114232924): myoregulin [K22643]
* TRDN (114233099): triadin isoform X1 [K23449]
* EGF (114234667): pro-epidermal growth factor isoform X1 [K04357]
* BDKRB1 (129147012): B1 bradykinin receptor [K03915]
* 129147180: guanine nucleotide-binding protein G(q) subunit alpha [K04634]
* 129148056: P2X purinoceptor 7 [K05220]
* 129148148: P2X purinoceptor 7 [K05220]
* 129148251: uncharacterized protein LOC129148251 [K06856]
* 129148572: calmodulin-1-like [K02183]
* FGF2 (129149245): fibroblast growth factor 2 [K18497]
* 129149821: glutamate receptor ionotropic, NMDA 2B [K05210]
* SLC25A6 (129150056): ADP/ATP translocase 3 [K05863]
* CALML6 (129150189): calmodulin-like protein 6 [K02183]

[Compounds on the reference map, across all species]
ATP; NADH; Calcium cation; Diacylglycerol; 3',5'-Cyclic AMP; D-myo-Inositol 1,4,5-trisphosphate; Sodium cation; Sphingosine 1-phosphate; 1-Phosphatidyl-1D-myo-inositol 3,5-bisphosphate; Cyclic ADP-ribose; Nicotinic acid adenine dinucleotide phosphate

[Related pathways]
* MAPK signaling pathway; Phosphatidylinositol signaling system; Apoptosis; Long-term potentiation; Long-term depression
